RNA polymerase - Candidatus Planktophila limnetica
KEGG pathway plim03020
Organism: Candidatus Planktophila limnetica (Prokaryotes > Bacteria > Actinomycetota > Planktophila)
Genes are placed on KEGG's reference pathway by orthology. The organism may not use every step.
Class: Genetic Information Processing > Transcription

## Genes
* PHILAsVB114_01170: DNA-directed RNA polymerase subunit beta [K03043; EC 2.7.7.6]
* PHILAsVB114_01175: DNA-directed RNA polymerase subunit beta' [K03046; EC 2.7.7.6]
* PHILAsVB114_01340: DNA-directed RNA polymerase subunit alpha [K03040; EC 2.7.7.6]
* PHILAsVB114_03330: DNA-directed RNA polymerase subunit omega [K03060; EC 2.7.7.6]
